Organism: Olea europaea
Source: MapMan bin assignment (PLAZA 5.0)

Genes assigned to this bin (1):
- Oeu008898.1

MapMan bin: RNA processing > organelle machinery > RNA modification > C-to-U RNA editing > PPR-type RNA editing factor activities > RNA editing factor (PDM2)
Identifier: 16.11.3.3.4.60
Parent bin: RNA processing > organelle machinery > RNA modification > C-to-U RNA editing > PPR-type RNA editing factor activities
